Guanine degradation in Fukomys damarensis

Class: Purine metabolism. Proteins placed by automatic annotation (unreviewed entries).

Sub-pathway: xanthine from guanine
Step 1 of 1: guanine deaminase (EC 3.5.4.3). Genes: H920_11402 (A0A091D559)
  guanine + H2O + H(+) = xanthine + NH4(+) [RHEA:14665]

Not placed at a step:
Other members. Genes: H920_01357 (A0A091E3I6)
